MapMan bin: Carbohydrate metabolism > ribose metabolism
Species: Cucumis sativus
Database: MapMan bin assignment (MapMan store resource 536)
Identifier: 3.8
Parent bin: Carbohydrate metabolism
Child terms with annotated genes: Carbohydrate metabolism > ribose metabolism > ribokinase (1)

Carbohydrate metabolism > ribose metabolism > ribokinase (1):
csav3_4g007980
